Salicylate biosynthesis

Organism: Capsella rubella
Source: Plant Reactome R-CRU-1119261; GO: salicylic acid biosynthetic process (GO:0009697)

Inferred computationally, by protein orthology, from the curated rice pathway; names of forms and residue numbers follow that pathway's proteins.

Part of: Secondary metabolism

Steps:

1. Phenylalanine ammonia-lyase
Reaction: L-Phe → NH3 + trans-cinnamate
Compartment: cytosol
Catalyst: Homologues of phenylalanine ammonia-lyase (LOC_OS04G43760.1), phenylalanine ammonia-lyase activity (EC 4.3.1.24)
Where:
  L-Phe = L-phenylalanine zwitterion
  trans-cinnamate = trans-cinnamic acid
  Homologues of phenylalanine ammonia-lyase (LOC_OS04G43760.1) = any of Carubv10013086m, Carubv10016752m, Carubv10022721m
Follows, from another pathway: aromatic amino acid transferase (in Phenylalanine biosynthesis I)
Leads on, in another pathway, to: Trans-cinnamate 4-monooxygenase (in Phenylpropanoid biosynthesis, initial reactions)

Members (3): Carubv10013086m, Carubv10016752m, Carubv10022721m